Organism: Sequoiadendron giganteum
Source: MapMan bin assignment (PLAZA 5.0)

Genes assigned to this bin (1):
- SEGI_25483

MapMan bin: Protein modification > phosphorylation > protein aspartate phosphatase superfamily > FCP phosphatase families > subcluster E phosphatase
Identifier: 18.4.26.1.3
Parent bin: Protein modification > phosphorylation > protein aspartate phosphatase superfamily > FCP phosphatase families
